Organism: Buchnera aphidicola (Stegophylla sp.). Proteins placed by automatic annotation (unreviewed entries).

Member: cysteine desulfurase (EC 2.8.1.7). Genes: iscS (D9V79_01940, A0A4D6Y9V2)
  (sulfur carrier)-H + L-cysteine = (sulfur carrier)-SH + L-alanine [RHEA:43892]

Pathway: iron-sulfur cluster biosynthesis (cofactor biosynthesis) in Buchnera aphidicola (Stegophylla sp.).
